Polypeptide chain elongation in Suicoccus acidiformans

Class: Protein biosynthesis. Proteins placed by automatic annotation (unreviewed entries).

Other members. Genes: efp (CL176_00585, A0A347WHT5)
